Glycerol degradation via glycerol kinase pathway in Methylobacterium oryzihabitans

Class: Polyol metabolism. Proteins placed by automatic annotation (unreviewed entries).

Sub-pathway: sn-glycerol 3-phosphate from glycerol
Step 1 of 1: glycerol kinase (EC 2.7.1.30). Genes: glpK (EOE48_15265, A0A437P3K2)
  glycerol + ATP = sn-glycerol 3-phosphate + ADP + H(+) [RHEA:21644]
